AGORA2 Bacillus velezensis L H15: Glycolysis/gluconeogenesis
Organism: Bacillus velezensis L H15
33 reactions and 39 genes.

- Water + Salicin 6-phosphate → 2-(Hydroxymethyl)phenol + D-Glucose 6-phosphate in the cytosol. 6-phospho-beta-glucosidase (EC 3.2.1.86), encoded by Bacillus_velezensis_L_H15__.RAST.CDS.2013 or Bacillus_velezensis_L_H15__.RAST.CDS.305 or Bacillus_velezensis_L_H15__.RAST.CDS.3688 or Bacillus_velezensis_L_H15__.RAST.CDS.3758 or Bacillus_velezensis_L_H15__.RAST.CDS.306.
- D-Glucose 6-phosphate ⇌ beta-D-glucose 6-phosphate in the cytosol. alpha-D-Glucose 6-phosphate ketol-isomerase (EC 5.3.1.9), encoded by Bacillus_velezensis_L_H15__.RAST.CDS.2930.
- beta-D-glucose 6-phosphate ⇌ D-Fructose 6-phosphate in the cytosol. beta-D-Glucose 6-phosphate ketol-isomerase (EC 5.3.1.9), encoded by Bacillus_velezensis_L_H15__.RAST.CDS.2930.
- ATP + D-Fructose 6-phosphate → ADP + D-Fructose 1,6-bisphosphate + proton in the cytosol. Phosphofructokinase (EC 2.7.1.11), encoded by Bacillus_velezensis_L_H15__.RAST.CDS.2742.
- D-Fructose 1,6-bisphosphate ⇌ Dihydroxyacetone phosphate + Glyceraldehyde 3-phosphate in the cytosol. Fructose-Bisphosphate Aldolase (EC 4.1.2.13), encoded by Bacillus_velezensis_L_H15__.RAST.CDS.3549.
- Dihydroxyacetone phosphate ⇌ Glyceraldehyde 3-phosphate in the cytosol. Triose-Phosphate Isomerase (EC 5.3.1.1), encoded by Bacillus_velezensis_L_H15__.RAST.CDS.3787 or Bacillus_velezensis_L_H15__.RAST.CDS.3224.
- Glyceraldehyde 3-phosphate + Nicotinamide adenine dinucleotide + hydrogenphosphate ⇌ 3-Phospho-D-glyceroyl phosphate + proton + Nicotinamide adenine dinucleotide - reduced in the cytosol. Glyceraldehyde-3-Phosphate Dehydrogenase (EC 1.2.1.12, 1.2.1.59), encoded by Bacillus_velezensis_L_H15__.RAST.CDS.3227.
- 3-Phospho-D-glyceroyl phosphate + Water → 3-Phospho-D-glycerate + proton + hydrogenphosphate in the cytosol. Acylphosphatase (EC 3.6.1.7), encoded by Bacillus_velezensis_L_H15__.RAST.CDS.720.
- 3-Phospho-D-glycerate + ATP ⇌ 3-Phospho-D-glyceroyl phosphate + ADP in the cytosol. Phosphoglycerate Kinase (EC 2.7.2.3), encoded by Bacillus_velezensis_L_H15__.RAST.CDS.3225.
- Glyceraldehyde 3-phosphate + Nicotinamide adenine dinucleotide phosphate + hydrogenphosphate ⇌ 3-Phospho-D-glyceroyl phosphate + proton + Nicotinamide adenine dinucleotide phosphate - reduced in the cytosol. D-Glyceraldehyde-3-phosphate:NADP+ oxidoreductase(phosphorylating) (EC 1.2.1.13, 1.2.1.59), encoded by Bacillus_velezensis_L_H15__.RAST.CDS.2722.
- D-Glycerate 2-phosphate ⇌ 3-Phospho-D-glycerate in the cytosol. Phosphoglycerate Mutase (EC 5.4.2.1, 5.4.2.11, 5.4.2.12), encoded by Bacillus_velezensis_L_H15__.RAST.CDS.3223.
- D-Fructose 1,6-bisphosphate + Water → D-Fructose 6-phosphate + hydrogenphosphate in the cytosol. Fructose-Bisphosphatase (EC 3.1.3.11), encoded by Bacillus_velezensis_L_H15__.RAST.CDS.3546 or Bacillus_velezensis_L_H15__.RAST.CDS.3817.
- D-Glucose 6-phosphate ⇌ D-Fructose 6-phosphate in the cytosol. Glucose-6-Phosphate Isomerase (EC 5.3.1.9), encoded by Bacillus_velezensis_L_H15__.RAST.CDS.2930.
- beta D-Glucose 1-phosphate ⇌ beta-D-glucose 6-phosphate in the cytosol. phosphoglucomutase (EC 5.4.2.2), encoded by Bacillus_velezensis_L_H15__.RAST.CDS.1161.
- D-Glucose 1-phosphate ⇌ D-Glucose 6-phosphate in the cytosol. Phosphoglucomutase (EC 5.4.2.2, 5.4.2.5, 5.4.2.8), encoded by Bacillus_velezensis_L_H15__.RAST.CDS.884.
- Water + Salicin 6-phosphate → 2-(Hydroxymethyl)phenol + beta-D-glucose 6-phosphate in the cytosol. Salicin 6 phosphate glucohydrolase (EC 3.2.1.86), encoded by Bacillus_velezensis_L_H15__.RAST.CDS.306 or Bacillus_velezensis_L_H15__.RAST.CDS.3688 or Bacillus_velezensis_L_H15__.RAST.CDS.3758 or Bacillus_velezensis_L_H15__.RAST.CDS.305 or Bacillus_velezensis_L_H15__.RAST.CDS.2013.
- Arbutin 6-phosphate + Water → D-Glucose 6-phosphate + Hydroquinone in the cytosol. Arbutin 6-phosphate glucohydrolase (EC 3.2.1.86), encoded by Bacillus_velezensis_L_H15__.RAST.CDS.2013 or Bacillus_velezensis_L_H15__.RAST.CDS.305 or Bacillus_velezensis_L_H15__.RAST.CDS.3758 or Bacillus_velezensis_L_H15__.RAST.CDS.3688 or Bacillus_velezensis_L_H15__.RAST.CDS.306.
- Arbutin 6-phosphate + Water → beta-D-glucose 6-phosphate + Hydroquinone in the cytosol. Arbutin 6-phosphate glucohydrolase (EC 3.2.1.86), encoded by Bacillus_velezensis_L_H15__.RAST.CDS.3688 or Bacillus_velezensis_L_H15__.RAST.CDS.3758 or Bacillus_velezensis_L_H15__.RAST.CDS.306 or Bacillus_velezensis_L_H15__.RAST.CDS.2013 or Bacillus_velezensis_L_H15__.RAST.CDS.305.
- Ethanol + Nicotinamide adenine dinucleotide ⇌ Acetaldehyde + proton + Nicotinamide adenine dinucleotide - reduced in the cytosol. alcohol dehydrogenase (ethanol) (EC 1.1.1.1, 1.1.1.71), encoded by Bacillus_velezensis_L_H15__.RAST.CDS.516 or Bacillus_velezensis_L_H15__.RAST.CDS.1930 or Bacillus_velezensis_L_H15__.RAST.CDS.1810.
- Acetaldehyde + Water + Nicotinamide adenine dinucleotide → Acetate + 2 proton + Nicotinamide adenine dinucleotide - reduced in the cytosol. Aldehyde Dehydrogenase (Acetaldehyde, NAD) (EC 1.2.1.3, 1.2.1.5), encoded by Bacillus_velezensis_L_H15__.RAST.CDS.3806 or Bacillus_velezensis_L_H15__.RAST.CDS.2780 or Bacillus_velezensis_L_H15__.RAST.CDS.1980 or Bacillus_velezensis_L_H15__.RAST.CDS.688.
- Acetate + ATP + Coenzyme A → Acetyl-CoA + AMP + Diphosphate in the cytosol. Acetyl Coenzyme A Synthetase (EC 6.2.1.1), encoded by Bacillus_velezensis_L_H15__.RAST.CDS.2793.
- S-Acetyldihydrolipoamide + Coenzyme A ⇌ Acetyl-CoA + dihydrolipoamide in the cytosol. pyruvate dehydrogenase (dihydrolipoamide) reversible (EC 2.3.1.12), encoded by Bacillus_velezensis_L_H15__.RAST.CDS.1439 or Bacillus_velezensis_L_H15__.RAST.CDS.767.
- dihydrolipoamide + Nicotinamide adenine dinucleotide → proton + lipoamide + Nicotinamide adenine dinucleotide - reduced in the cytosol. pyruvate dehydrogenase (dihydrolipoamide dehydrogenase) (EC 1.8.1.4), encoded by Bacillus_velezensis_L_H15__.RAST.CDS.2330 or Bacillus_velezensis_L_H15__.RAST.CDS.1440 or Bacillus_velezensis_L_H15__.RAST.CDS.768.
- D-Glyceraldehyde + Water + Nicotinamide adenine dinucleotide → D-glycerate + 2 proton + Nicotinamide adenine dinucleotide - reduced in the cytosol. aldehyde dehydrogenase D glyceraldehyde NAD, encoded by Bacillus_velezensis_L_H15__.RAST.CDS.3806 or Bacillus_velezensis_L_H15__.RAST.CDS.2780 or Bacillus_velezensis_L_H15__.RAST.CDS.1980 or Bacillus_velezensis_L_H15__.RAST.CDS.688.
- 6-Phospho-beta-D-glucosyl-(1,4)-D-glucose + Water → D-Glucose 6-phosphate + D-glucose in the cytosol. 6-phospho-beta-glucosidase (EC 3.2.1.86), encoded by Bacillus_velezensis_L_H15__.RAST.CDS.3688 or Bacillus_velezensis_L_H15__.RAST.CDS.3758 or Bacillus_velezensis_L_H15__.RAST.CDS.306 or Bacillus_velezensis_L_H15__.RAST.CDS.2013 or Bacillus_velezensis_L_H15__.RAST.CDS.305.
- ATP + D-glucose → ADP + D-Glucose 6-phosphate + proton in the cytosol. Hexokinase (D-Glucose:ATP) (EC 2.7.1.1, 2.7.1.2), encoded by Bacillus_velezensis_L_H15__.RAST.CDS.2415.
- D-Glycerate 2-phosphate ⇌ Water + Phosphoenolpyruvate in the cytosol. Enolase (EC 4.2.1.11), encoded by Bacillus_velezensis_L_H15__.RAST.CDS.3222.
- ADP + proton + Phosphoenolpyruvate → ATP + Pyruvate in the cytosol. Pyruvate Kinase (EC 2.7.1.40), encoded by Bacillus_velezensis_L_H15__.RAST.CDS.2741.
- L-lactate + Nicotinamide adenine dinucleotide ⇌ proton + Nicotinamide adenine dinucleotide - reduced + Pyruvate in the cytosol. L-Lactate Dehydrogenase (EC 1.1.1.27), encoded by Bacillus_velezensis_L_H15__.RAST.CDS.277.
- ATP + Water + Pyruvate → AMP + 2 proton + Phosphoenolpyruvate + hydrogenphosphate in the cytosol. phosphoenolpyruvate synthase (EC 2.7.9.2), encoded by Bacillus_velezensis_L_H15__.RAST.CDS.1805 or Bacillus_velezensis_L_H15__.RAST.CDS.784.
- ATP + D-Fructose 1-phosphate → ADP + D-Fructose 1,6-bisphosphate + proton in the cytosol. fructose-1-phosphate kinase (EC 2.7.1.56), encoded by Bacillus_velezensis_L_H15__.RAST.CDS.1406 and unknown gene.
- ATP + beta D-glucose → ADP + beta-D-glucose 6-phosphate + proton in the cytosol. ATPD-glucose 6-phosphotransferase (EC 2.7.1.1), encoded by Bacillus_velezensis_L_H15__.RAST.CDS.2415.
- ATP + D-Tagatose 6-phosphate → ADP + proton + D-Tagatose 1,6-biphosphate in the cytosol. Phosphofructokinase (EC 2.7.1.11), encoded by (Bacillus_velezensis_L_H15__.RAST.CDS.1406 and unknown gene) or Bacillus_velezensis_L_H15__.RAST.CDS.2742.